Entner-Doudoroff pathway in Nonomuraea jabiensis

Class: Carbohydrate metabolism. Proteins placed by automatic annotation (unreviewed entries).

Member: phosphogluconate dehydratase (EC 4.2.1.12). Genes: edd (HD596_006924, A0A7W9GAF3)
  6-phospho-D-gluconate = 2-dehydro-3-deoxy-6-phospho-D-gluconate + H2O [RHEA:17277]
